N-acetylneuraminate degradation in Anhinga anhinga

Class: Amino-sugar metabolism. Proteins placed by automatic annotation (unreviewed entries).

Sub-pathway: D-fructose 6-phosphate from N-acetylneuraminate
Step 4 of 5: N-acetylglucosamine-6-phosphate deacetylase (EC 3.5.1.25). Genes: Amdhd2 (ANHANH_R07642, A0A851PWZ9)
  N-acetyl-D-glucosamine 6-phosphate + H2O = D-glucosamine 6-phosphate + acetate [RHEA:22936]
